Pathway: Glycerolipid metabolism - Fructilactobacillus carniphilus
KEGG pathway fcp00561
Organism: Fructilactobacillus carniphilus (Prokaryotes > Bacteria > Bacilli > Fructilactobacillus)
Projected from a reference pathway through KEGG orthologs, so not all of it need apply to this organism.
Only part of this genome's gene assignments is listed here.
Class: Metabolism > Lipid metabolism

## Reactions
  Glycerol => sn-Glycerol 3-phosphate. ATP + Glycerol <=> ADP + sn-Glycerol 3-phosphate (R00847, EC 2.7.1.30). Catalysed by glycerol kinase: glpK (M3M37_02590).
  Acyl phosphate + sn-Glycerol 3-phosphate => 1-Acyl-sn-glycerol 3-phosphate. Acyl phosphate + sn-Glycerol 3-phosphate <=> 1-Acyl-sn-glycerol 3-phosphate + Orthophosphate (R12241, EC 2.3.1.275). Catalysed by acyl phosphate:glycerol-3-phosphate acyltransferase: plsY (M3M37_02360).
  Acyl-[acyl-carrier protein] => Acyl phosphate. Acyl-[acyl-carrier protein] + Orthophosphate <=> Acyl phosphate + Acyl-carrier protein (R12240, EC 2.3.1.274). Catalysed by phosphate acyltransferase: plsX (M3M37_02665).
